Pathway: Pantothenate and CoA biosynthesis - Anopheles coluzzii
KEGG pathway acoz00770
Organism: Anopheles coluzzii (Eukaryotes > Animals > Insects > Diptera)
Projected from a reference pathway through KEGG orthologs, so not all of it need apply to this organism.
Class: Metabolism > Metabolism of cofactors and vitamins

Coenzyme A biosynthesis, pantothenate => CoA (module M00120, complete in this genome):
1. Pantothenate => D-4'-Phosphopantothenate. ATP + Pantothenate <=> ADP + D-4'-Phosphopantothenate (R03018, EC 2.7.1.33). Catalysed by type II pantothenate kinase: 120955187, fbl (120957829).
2. D-4'-Phosphopantothenate => (R)-4'-Phosphopantothenoyl-L-cysteine. ATP + D-4'-Phosphopantothenate + L-Cysteine <=> AMP + Diphosphate + (R)-4'-Phosphopantothenoyl-L-cysteine (R04230, EC 6.3.2.51). Catalysed by phosphopantothenate---cysteine ligase (ATP): Ppcs (120948848).
3. (R)-4'-Phosphopantothenoyl-L-cysteine => Pantetheine 4'-phosphate. (R)-4'-Phosphopantothenoyl-L-cysteine <=> Pantetheine 4'-phosphate + CO2 (R03269, EC 4.1.1.36). Catalysed by phosphopantothenoylcysteine decarboxylase: Ppcdc (120958224).
4. Pantetheine 4'-phosphate <=> Dephospho-CoA. ATP + Pantetheine 4'-phosphate <=> Diphosphate + Dephospho-CoA (R03035, EC 2.7.7.3). Catalysed by phosphopantetheine adenylyltransferase / dephospho-CoA kinase: Ppat-Dpck (120951029).
5. Dephospho-CoA => CoA. ATP + Dephospho-CoA <=> ADP + CoA (R00130, EC 2.7.1.24). Catalysed by phosphopantetheine adenylyltransferase / dephospho-CoA kinase: Ppat-Dpck.

Pyrimidine degradation, uracil => beta-alanine, thymine => 3-aminoisobutanoate (module M00046, complete in this genome):
1. Uracil <=> 5,6-Dihydrouracil. 5,6-Dihydrouracil + NADP+ <=> Uracil + NADPH + H+ (R00978, EC 1.3.1.2). Catalysed by dihydropyrimidine dehydrogenase (NADP+): su(r) (120948807).
2. 5,6-Dihydrouracil => 3-Ureidopropionate. 5,6-Dihydrouracil + H2O <=> 3-Ureidopropionate (R02269, EC 3.5.2.2). Catalysed by dihydropyrimidinase: CRMP (120947547).
3. 3-Ureidopropionate => beta-Alanine. 3-Ureidopropionate + H2O <=> beta-Alanine + CO2 + Ammonia (R00905, EC 3.5.1.6). Catalysed by beta-ureidopropionase: 120959792.
4. New starting compound: Thymine => (R)-5,6-Dihydrothymine. (R)-5,6-Dihydrothymine + NADP+ <=> Thymine + NADPH + H+ (R01415, EC 1.3.1.2). Catalysed by dihydropyrimidine dehydrogenase (NADP+): su(r).
5. (R)-5,6-Dihydrothymine => (R)-3-Ureidoisobutyrate. (R)-5,6-Dihydrothymine + H2O <=> (R)-3-Ureidoisobutyrate (R03055, EC 3.5.2.2). Catalysed by dihydropyrimidinase: CRMP.
6. (R)-3-Ureidoisobutyrate => (R)-3-Amino-2-methylpropanoate. (R)-3-Ureidoisobutyrate + H2O <=> (R)-3-Amino-2-methylpropanoate + CO2 + Ammonia (R04666, EC 3.5.1.6). Catalysed by beta-ureidopropionase: 120959792.

Further reactions:
L-Valine <=> 3-Methyl-2-oxobutanoic acid. L-Valine + 2-Oxoglutarate <=> 3-Methyl-2-oxobutanoic acid + L-Glutamate (R01214, EC 2.6.1.42). Catalysed by branched-chain amino acid aminotransferase: Bcat (120947461).
L-Aspartate => beta-Alanine. L-Aspartate <=> beta-Alanine + CO2 (R00489, EC 4.1.1.11). Catalysed by sulfinoalanine decarboxylase / aspartate 1-decarboxylase: 120954002, black (120958071).
3-Aminopropanal => beta-Alanine. 3-Aminopropanal + NAD+ + H2O <=> beta-Alanine + NADH + H+ (R00904, EC 1.2.1.3). Catalysed by aldehyde dehydrogenase (NAD+): Aldh (120948220), 120955602, 120950343.
CoA + Apo-[acyl-carrier protein] => Acyl-carrier protein + Adenosine 3',5'-bisphosphate. CoA + Apo-[acyl-carrier protein] <=> Adenosine 3',5'-bisphosphate + Acyl-carrier protein (R01625, EC 2.7.8.-). Catalysed by 4'-phosphopantetheinyl transferase: 120953646.
Pantetheine => Pantetheine 4'-phosphate. ATP + Pantetheine <=> ADP + Pantetheine 4'-phosphate (R02971, EC 2.7.1.33). Catalysed by type II pantothenate kinase: 120955187, fbl.
N-((R)-Pantothenoyl)-L-cysteine => (R)-4'-Phosphopantothenoyl-L-cysteine. ATP + N-((R)-Pantothenoyl)-L-cysteine <=> ADP + (R)-4'-Phosphopantothenoyl-L-cysteine (R04391, EC 2.7.1.33). Catalysed by type II pantothenate kinase: 120955187, fbl.

Compounds on the reference map, across all species:
CoA; Pyruvate; L-Aspartate; Adenosine 3',5'-bisphosphate; L-Cysteine; beta-Alanine; Uracil; 3-Methyl-2-oxobutanoic acid; L-Valine; Acyl-carrier protein; 5,6-Dihydrouracil; (R)-Pantoate; Spermine; Pantetheine; Pantothenate; Dephospho-CoA; 2-Dehydropantoate; (R)-4-Dehydropantoate; (R)-3,3-Dimethylmalate; Pantetheine 4'-phosphate; 3-Ureidopropionate; D-4'-Phosphopantothenate; Apo-[acyl-carrier protein]; N-((R)-Pantothenoyl)-L-cysteine; (R)-2,3-Dihydroxy-3-methylbutanoate; (R)-4'-Phosphopantothenoyl-L-cysteine; 3-Aminopropanal; Pantothenol; (S)-2-Acetolactate; (R)-4-Phosphopantoate

Modules complete in this genome:
Pyrimidine degradation, uracil => beta-alanine, thymine => 3-aminoisobutanoate (M00046)
Coenzyme A biosynthesis, pantothenate => CoA (M00120)

Related pathways:
Glycolysis / Gluconeogenesis; Pyrimidine metabolism; Alanine, aspartate and glutamate metabolism; Cysteine and methionine metabolism; Arginine and proline metabolism; beta-Alanine metabolism; Propanoate metabolism
